# Pbr016686.1 targets

Organism: Pyrus bretschneideri
Source: PlantRegMap
Method: promoter motif matches that lie in conserved elements or pass the FunTFBS conservation filter

Targets with a functional binding site (FunTFBS) (22):
Pbr025176.1, Pbr016049.2, Pbr003514.2, Pbr042788.1, Pbr023836.1, Pbr011079.1, Pbr012732.1, Pbr033132.1, Pbr012460.1, Pbr017677.1, Pbr008900.1, Pbr035716.1, Pbr009574.1, Pbr028191.1, Pbr013250.1, Pbr017373.1, Pbr032531.1, Pbr008234.1, Pbr040083.1, Pbr008511.1, Pbr025827.1, Pbr030638.1

Targets with a motif in a conserved element (53):
Pbr037346.1, Pbr036042.1, Pbr005010.1, Pbr002726.1, Pbr004924.1, Pbr005052.1, Pbr018758.1, Pbr020130.1, Pbr025484.1, Pbr014576.1, Pbr003860.1, Pbr003809.1, Pbr022893.1, Pbr021974.1, Pbr019639.1, Pbr014065.1, Pbr001067.1, Pbr004849.1, Pbr006954.1, Pbr006142.1, Pbr018226.1, Pbr009591.1, Pbr012950.1, Pbr015293.1, Pbr001039.1,
Pbr034745.1, Pbr019931.1, Pbr037295.1, Pbr012188.1, Pbr016964.1, Pbr017508.1, Pbr006264.1, Pbr037755.1, Pbr022871.1, Pbr003855.1, Pbr013926.2, Pbr011145.1, Pbr006609.1, Pbr033378.1, Pbr016318.1, Pbr013965.1, Pbr008894.1, Pbr038422.1, Pbr005947.1, Pbr000280.1, Pbr040255.1, Pbr007582.1, Pbr037616.1, Pbr000226.1, Pbr036391.1,
Pbr003178.1, Pbr011524.1, Pbr042388.1
